Organism: Steinernema carpocapsae. Proteins placed by automatic annotation (unreviewed entries).

Member: tetrahydrofolate synthase (EC 6.3.2.17). Genes: L596_020410 (A0A4U5MTM7)
  (6S)-5,6,7,8-tetrahydrofolyl-(gamma-L-Glu)(n) + L-glutamate + ATP = (6S)-5,6,7,8-tetrahydrofolyl-(gamma-L-Glu)(n+1) + ADP + phosphate + H(+) [RHEA:10580]

Pathway: tetrahydrofolylpolyglutamate biosynthesis (cofactor biosynthesis) in Steinernema carpocapsae.
